# Ubiquinone and other terpenoid-quinone biosynthesis - Frateuria aurantia
KEGG pathway fau00130
Organism: Frateuria aurantia (Prokaryotes > Bacteria > other Gammaproteobacteria > Frateuria)
Genes are placed on KEGG's reference pathway by orthology. The organism may not use every step.
Class: Metabolism > Metabolism of cofactors and vitamins

Ubiquinone biosynthesis, prokaryotes, chorismate (+ polyprenyl-PP) => ubiquinol (module M00117, partly present)
1. Chorismate <=> 4-Hydroxybenzoate. Reaction R01302. No gene is listed for this step.
2. 4-Hydroxybenzoate + all-trans-Polyprenyl diphosphate => 4-Hydroxy-3-polyprenylbenzoate. all-trans-Polyprenyl diphosphate + 4-Hydroxybenzoate <=> 4-Hydroxy-3-polyprenylbenzoate + Diphosphate (R05000, EC 2.5.1.39). Catalysed by 4-hydroxybenzoate polyprenyltransferase: Fraau_0193.
3. 4-Hydroxy-3-polyprenylbenzoate => 2-Polyprenylphenol. 2-Polyprenylphenol + CO2 <=> 4-Hydroxy-3-polyprenylbenzoate (R04985, EC 4.1.1.98). Catalysed by flavin prenyltransferase: Fraau_2142.
4. 2-Polyprenylphenol => 2-Polyprenyl-6-hydroxyphenol. 2-Polyprenylphenol + NADPH + H+ + Oxygen <=> 2-Polyprenyl-6-hydroxyphenol + NADP+ + H2O (R08768, EC 1.14.13.240). Catalysed by 2-polyprenylphenol 6-hydroxylase: Fraau_0389.
5. 2-Polyprenyl-6-hydroxyphenol => 2-Polyprenyl-6-methoxyphenol. 2-Polyprenyl-6-hydroxyphenol + S-Adenosyl-L-methionine <=> 2-Polyprenyl-6-methoxyphenol + S-Adenosyl-L-homocysteine (R08769, EC 2.1.1.222). Catalysed by 2-polyprenyl-6-hydroxyphenyl methylase / 3-demethylubiquinone-9 3-methyltransferase: Fraau_1754.
6. 2-Polyprenyl-6-methoxyphenol => 2-Methoxy-6-all-trans-polyprenyl-1,4-benzoquinol. 2-Polyprenyl-6-methoxyphenol + Oxygen <=> 2-Methoxy-6-all-trans-polyprenyl-1,4-benzoquinol + H2O (R12658, EC 1.14.13.-). Catalysed by 2-octaprenyl-6-methoxyphenol hydroxylase: Fraau_0388.
7. 2-Methoxy-6-all-trans-polyprenyl-1,4-benzoquinol => 5-Methoxy-2-methyl-3-(all-trans-polyprenyl)benzene-1,4-diol. S-Adenosyl-L-methionine + 2-Methoxy-6-all-trans-polyprenyl-1,4-benzoquinol <=> S-Adenosyl-L-homocysteine + 5-Methoxy-2-methyl-3-(all-trans-polyprenyl)benzene-1,4-diol (R09737, EC 2.1.1.201). Catalysed by demethylmenaquinone methyltransferase / 2-methoxy-6-polyprenyl-1,4-benzoquinol methylase: Fraau_3237.
8. 5-Methoxy-2-methyl-3-(all-trans-polyprenyl)benzene-1,4-diol => 3-Demethylubiquinol. 5-Methoxy-2-methyl-3-(all-trans-polyprenyl)benzene-1,4-diol + Reduced acceptor + Oxygen <=> 3-Demethylubiquinol + Acceptor + H2O (R12067, EC 1.14.99.60). Catalysed by 3-demethoxyubiquinol 3-hydroxylase: Fraau_0288.
9. 3-Demethylubiquinol => Ubiquinol. S-Adenosyl-L-methionine + 3-Demethylubiquinol <=> S-Adenosyl-L-homocysteine + Ubiquinol (R12657, EC 2.1.1.64). Catalysed by 2-polyprenyl-6-hydroxyphenyl methylase / 3-demethylubiquinone-9 3-methyltransferase: Fraau_1754.

Further reactions
* 1,4-Dihydroxy-2-naphthoyl-CoA => 1,4-Dihydroxy-2-naphthoate. 1,4-Dihydroxy-2-naphthoyl-CoA + H2O <=> 1,4-Dihydroxy-2-naphthoate + CoA (R07262, EC 3.1.2.28). Catalysed by 1,4-dihydroxy-2-naphthoyl-CoA hydrolase: Fraau_0432.
* Demethylmenaquinol => Menaquinol. Demethylmenaquinol + S-Adenosyl-L-methionine <=> Menaquinol + S-Adenosyl-L-homocysteine (R09736, EC 2.1.1.163). Catalysed by demethylmenaquinone methyltransferase / 2-methoxy-6-polyprenyl-1,4-benzoquinol methylase: Fraau_3237.
* Phylloquinone => Phylloquinol. Phylloquinone + NADH + H+ <=> Phylloquinol + NAD+ (R03816, EC 1.6.5.2). Catalysed by NAD(P)H dehydrogenase (quinone): Fraau_0786, Fraau_2503; NAD(P)H dehydrogenase (quinone): Fraau_2271.
* Links 2-Polyprenyl-3-methyl-6-methoxy-1,4-benzoquinone and 2-Polyprenyl-3-methyl-5-hydroxy-6-methoxy-1,4-benzoquinone. 2-Polyprenyl-3-methyl-6-methoxy-1,4-benzoquinone + Reduced acceptor + Oxygen <=> 2-Polyprenyl-3-methyl-5-hydroxy-6-methoxy-1,4-benzoquinone + Acceptor + H2O (R08775, EC 1.14.13.-). Catalysed by 3-demethoxyubiquinol 3-hydroxylase: Fraau_0288.
* Menaquinone => Menaquinol. Menaquinone + H+ + NADH <=> Menaquinol + NAD+ (R02964, EC 1.6.5.2). Catalysed by NAD(P)H dehydrogenase (quinone): Fraau_0786, Fraau_2503; NAD(P)H dehydrogenase (quinone): Fraau_2271.
* 2-Polyprenyl-6-methoxyphenol + Oxygen <=> 2-Polyprenyl-6-methoxy-1,4-benzoquinone + H2O (R08773, EC 1.14.13.-). Catalysed by 2-octaprenyl-6-methoxyphenol hydroxylase: Fraau_0388.
* 2-Polyprenyl-6-methoxy-1,4-benzoquinone + S-Adenosyl-L-methionine <=> 2-Polyprenyl-3-methyl-6-methoxy-1,4-benzoquinone + S-Adenosyl-L-homocysteine (R08774). Catalysed by demethylmenaquinone methyltransferase / 2-methoxy-6-polyprenyl-1,4-benzoquinol methylase: Fraau_3237.
